Methylglyoxal Metabolism in Aurantimonas manganoxydans SI85 9A1
Subsystem of EMBL GEMs Aurantimonas manganoxydans SI85 9A1, a genome-scale metabolic model of Aurantimonas manganoxydans SI85 9A1. It holds 6 reactions and 8 genes.
The model file names no subsystems; reactions are grouped by the subsystem or pathway that their identifiers have in BiGG, VMH, KEGG or MetaCyc, so a group may be only a fragment of its pathway.

reaction | equation | compartment | EC | gene rule | PMID
Lacaldehyde reductase (R-propane-1,2-diol forming) | H+ + D-Lactaldehyde + Nicotinamide adenine dinucleotide - reduced <=> (R)-Propane-1,2-diol + Nicotinamide adenine dinucleotide | cytosol | 1.1.1.77 | - | -
Methylglyoxal synthase | Dihydroxyacetone phosphate => Methylglyoxal + Phosphate | cytosol | 4.2.3.3 | WP_009210306.1 (can also be spontaneous) | -
Aldose reductase (methylglyoxal) | H+ + Methylglyoxal + Nicotinamide adenine dinucleotide phosphate - reduced => Acetol + Nicotinamide adenine dinucleotide phosphate | cytosol | 1.1.1.- | WP_009209465.1 or WP_009210673.1 | -
L-Lactaldehyde:NADP+ 1-oxidoreductase | H+ + Methylglyoxal + Nicotinamide adenine dinucleotide phosphate - reduced => L-Lactaldehyde + Nicotinamide adenine dinucleotide phosphate | cytosol | 1.2.1.49 | WP_009209710.1 | -
Lactoylglutathione lyase | Reduced glutathione + Methylglyoxal => (R)-S-Lactoylglutathione | cytosol | 4.4.1.5 | WP_009209428.1 | -
Hydroxyacylglutathione hydrolase | H2O + (R)-S-Lactoylglutathione => Reduced glutathione + H+ + D-Lactate | cytosol | 3.1.2.6 | WP_009209567.1 or WP_009210229.1 or WP_009210593.1 | -

Genes: WP_009209465.1, WP_009210673.1, WP_009209567.1, WP_009210229.1, WP_009210593.1, WP_009209710.1, WP_009209428.1, WP_009210306.1